Organism: Mus musculus (translated from human by orthology)

Regulation collected from pathway and interaction resources:
Traf6 (TNF receptor-associated factor 6) activates [this gene product] [HPRD, InnateDB, SIGNOR, SPIKE; PMID 10764746, 21980489, 16189514]
Mapk6 (Mitogen-activated protein kinase 6) activates [this gene product] [PhosphoSite, REACH, RLIMS-P, SIGNOR, iPTMnet; PMID 26701725, 29216365]
Acvr1b (Activin receptor type-1B) activates [this gene product] [PhosphoSite, SIGNOR, dbPTM, iPTMnet; PMID 18039968]
Signalling regulators without a cited paper, each activates [this gene product]: Map3k7, Prkcz, Syk [Wang]
Signalling regulators without a cited paper, each inhibits [this gene product]: Park7 [Wang]
Phosphorylation at Thr88 by Acvr1b [PhosphoSite, SIGNOR, dbPTM; PMID 18039968]
Binding partners, no direction known: Cd40 [HPRD, Lit-BM-17, SPIKE, Wang; PMID 10764746, 16189514]; Ets1 [HINT, HPRD, Lit-BM-17, SPIKE; PMID 12743594, 15247905, 16189514]; Gm49325 [HINT, LMPID, Lit-BM-17; PMID 16524884, 35914814]; Skil [HPRD, SPIKE; PMID 15231748]; Sumo1 [HINT, HPRD, LMPID, Lit-BM-17, SPIKE; PMID 14609633, 16524884, 16189514]; Sumo2 [HINT, LMPID, Lit-BM-17; PMID 16524884, 35914814]; Sumo3 [HINT, LMPID, Lit-BM-17; PMID 16524884, 35914814]; Tnfrsf1b [HPRD, Lit-BM-17; PMID 10764746]; Traf2 [HPRD, SPIKE; PMID 10764746, 16713569]; Traf5 [HPRD, SPIKE; PMID 10764746, 16189514]; Ube2i [HPRD, SPIKE; PMID 14609633, 16713569]

Target: Tdp2
Identifier: Q9JJX7
Protein name: Tyrosyl-DNA phosphodiesterase 2